# Galactose metabolism - Metabacillus sediminis
KEGG pathway msee00052
Organism: Metabacillus sediminis (Prokaryotes > Bacteria > Bacilli > Metabacillus)
Projected from a reference pathway through KEGG orthologs, so not all of it need apply to this organism.
Only part of this genome's gene assignments is listed here.
Class: Metabolism > Carbohydrate metabolism

## Reactions
alpha-D-Galactose 1-phosphate + UDP-glucose <=> UDP-alpha-D-galactose + D-Glucose 1-phosphate. UDP-glucose + alpha-D-Galactose 1-phosphate <=> D-Glucose 1-phosphate + UDP-alpha-D-galactose (R00955, EC 2.7.7.12). Catalysed by UDPglucose--hexose-1-phosphate uridylyltransferase: galT (WCV65_20205).
D-Tagatose 6-phosphate <=> D-Tagatose 1,6-bisphosphate. D-Tagatose 6-phosphate + ATP <=> D-Tagatose 1,6-bisphosphate + ADP (R03236, EC 2.7.1.11). Catalysed by 6-phosphofructokinase 1: pfkA (WCV65_07950), pfkA (WCV65_15035).
D-Tagatose 1,6-bisphosphate <=> Glycerone phosphate + D-Glyceraldehyde 3-phosphate (R01069, EC 4.1.2.40). Catalysed by tagatose 1,6-diphosphate aldolase GatY/KbaY: WCV65_14190.
D-Tagatose 6-phosphate <=> D-Tagatose 1,6-bisphosphate. CTP + D-Tagatose 6-phosphate <=> CDP + D-Tagatose 1,6-bisphosphate (R03237, EC 2.7.1.11). Catalysed by 6-phosphofructokinase 1: pfkA.
D-Tagatose 6-phosphate <=> D-Tagatose 1,6-bisphosphate. UTP + D-Tagatose 6-phosphate <=> UDP + D-Tagatose 1,6-bisphosphate (R03238, EC 2.7.1.11). Catalysed by 6-phosphofructokinase 1: pfkA.
D-Tagatose 6-phosphate <=> D-Tagatose 1,6-bisphosphate. ITP + D-Tagatose 6-phosphate <=> IDP + D-Tagatose 1,6-bisphosphate (R03239, EC 2.7.1.11). Catalysed by 6-phosphofructokinase 1: pfkA.
alpha-D-Glucose <=> alpha-D-Glucose 6-phosphate. ATP + alpha-D-Glucose <=> ADP + alpha-D-Glucose 6-phosphate (R01786, EC 2.7.1.2). Catalysed by glucokinase: WCV65_13470.
D-Glucose 1-phosphate <=> UDP-glucose. UTP + D-Glucose 1-phosphate <=> Diphosphate + UDP-glucose (R00289, EC 2.7.7.9). Catalysed by UTP--glucose-1-phosphate uridylyltransferase: galU (WCV65_17785), galU (WCV65_19000).

## Modules complete in this genome
Galactose degradation, Leloir pathway, galactose => alpha-D-glucose-1P (M00632)
UDP-Gal biosynthesis, Gal => UDP-Gal (M00554)
